L-phenylalanine degradation in Galbibacter marinus

Class: Amino-acid degradation. Proteins placed by automatic annotation (unreviewed entries).

Other members. Genes: I215_03850 (K2QMF1)
